Pyrroloquinoline quinone biosynthesis in Cystobacter ferrugineus

Class: Cofactor biosynthesis. Proteins placed by automatic annotation (unreviewed entries).

Member: pyrroloquinoline-quinone synthase (EC 1.3.3.11). Genes: pqqC (BON30_28755, A0A1L9B5I8)
  6-(2-amino-2-carboxyethyl)-7,8-dioxo-1,2,3,4,7,8-hexahydroquinoline-2,4-dicarboxylate + 3 O2 = pyrroloquinoline quinone + 2 H2O2 + 2 H2O + H(+) [RHEA:10692]
Member: PqqA peptide cyclase (EC 1.21.98.4). Genes: pqqE (BON30_28765, A0A1L9B4X8)
  [PQQ precursor protein] + S-adenosyl-L-methionine = E-Y cross-linked-[PQQ precursor protein] + 5'-deoxyadenosine + L-methionine + H(+) [RHEA:56836]
Other members. Genes: pqqB (BON30_28750, A0A1L9B4W4), pqqD (BON30_28760, A0A1L9B4W6), BON30_28745 (A0A1L9B4Z6)
